Organism: Digitaria exilis
Source: MapMan bin assignment (PLAZA 5.0)

Genes assigned to this bin (2):
- Dexi9A01G0014250
- Dexi9B01G0014330

MapMan bin: RNA biosynthesis > RNA polymerase II-dependent transcription > transcription elongation > PAF1C transcription initiation and elongation complex > component CDC73/PHP
Identifier: 15.3.5.1.5
Parent bin: RNA biosynthesis > RNA polymerase II-dependent transcription > transcription elongation > PAF1C transcription initiation and elongation complex
